# RNA biosynthesis > RNA polymerase II-dependent transcription > transcription initiation > TFIIh basal transcription factor complex

Organism: Triticum turgidum
Source: MapMan bin assignment (PLAZA 5.0)

RNA biosynthesis > RNA polymerase II-dependent transcription > transcription initiation > TFIIh basal transcription factor complex > core module (17):
TRITD1Av1G005370, TRITD1Av1G033870, TRITD1Bv1G006070, TRITD1Bv1G008800, TRITD1Bv1G042710, TRITD2Av1G218440, TRITD2Av1G288550, TRITD2Bv1G181700, TRITD2Bv1G257370, TRITD3Av1G174220, TRITD3Av1G239090, TRITD3Bv1G154870, TRITD3Bv1G231970, TRITD6Av1G021400, TRITD6Bv1G033150, TRITD7Av1G155750, TRITD7Bv1G115110

RNA biosynthesis > RNA polymerase II-dependent transcription > transcription initiation > TFIIh basal transcription factor complex > CAK kinase module (5):
TRITD1Av1G157740, TRITD1Bv1G144070, TRITD4Av1G182910, TRITD4Bv1G022740, TRITD7Bv1G012790

Identifier: 15.3.3.5
Parent bin: RNA biosynthesis > RNA polymerase II-dependent transcription > transcription initiation
Child terms with annotated genes: RNA biosynthesis > RNA polymerase II-dependent transcription > transcription initiation > TFIIh basal transcription factor complex > core module (17); RNA biosynthesis > RNA polymerase II-dependent transcription > transcription initiation > TFIIh basal transcription factor complex > CAK kinase module (5)
